Entner-Doudoroff pathway in Paraplanobispora takensis

Class: Carbohydrate metabolism. Proteins placed by automatic annotation (unreviewed entries).

Member: phosphogluconate dehydratase (EC 4.2.1.12). Genes: edd (Pta02_56890, A0A8J3T1Q6)
  6-phospho-D-gluconate = 2-dehydro-3-deoxy-6-phospho-D-gluconate + H2O [RHEA:17277]
